A KEGG organism pathway
Organism: Onychostoma macrolepis (Eukaryotes > Animals > Fishes > Cypriniformes)
Genes are placed on KEGG's reference pathway by orthology. The organism may not use every step.

[Reactions]
1-Methylxanthine => 1-Methyluric acid. 1-Methylxanthine + H2O + Oxygen <=> 1-Methyluric acid + Hydrogen peroxide (R07942, EC 1.17.3.2). Catalysed by xanthine dehydrogenase/oxidase: xdh (131523324).
1,3,7-Trimethyluric acid => 3,6,8-Trimethylallantoin. 1,3,7-Trimethyluric acid + Oxygen + 2 H2O <=> 3,6,8-Trimethylallantoin + CO2 + Hydrogen peroxide (R07981, EC 1.7.3.3). Catalysed by urate oxidase: uox (131549846).
1,7-Dimethylxanthine <=> 5-Acetylamino-6-formylamino-3-methyluracil (R07940, EC 2.3.1.5). Catalysed by arylamine N-acetyltransferase: zgc:101040 (131524455), 131543707, 131544392.
1,7-Dimethylxanthine => 1,7-Dimethyluric acid. 1,7-Dimethylxanthine + Oxygen + H2O <=> 1,7-Dimethyluric acid + Hydrogen peroxide (R07977, EC 1.17.3.2). Catalysed by xanthine dehydrogenase/oxidase: xdh.
Theobromine => 3,7-Dimethyluric acid. Theobromine + H2O + Oxygen <=> 3,7-Dimethyluric acid + Hydrogen peroxide (R07978, EC 1.17.3.2). Catalysed by xanthine dehydrogenase/oxidase: xdh.
7-Methylxanthine => 7-Methyluric acid. 7-Methylxanthine + Oxygen + H2O <=> 7-Methyluric acid + Hydrogen peroxide (R07979, EC 1.17.3.2). Catalysed by xanthine dehydrogenase/oxidase: xdh.

[Compounds on the reference map, across all species]
Glyoxylate; Xanthine; Xanthosine; Theophylline; Theobromine; Caffeine; 1,7-Dimethylxanthine; 7-Methylxanthosine; 7-Methylxanthine; 7-Methyluric acid; 1,7-Dimethyluric acid; 3-Methylxanthine; 1-Methylxanthine; 1-Methyluric acid; 3,7-Dimethyluric acid; 1,3,7-Trimethyluric acid; 3,6,8-Trimethylallantoin; N-Methylurea; N,N'-Dimethylurea; 5-Acetylamino-6-formylamino-3-methyluracil; 5-Acetylamino-6-amino-3-methyluracil; 1,3,7-Trimethyl-5-hydroxyisourate

The pathway described above: Caffeine metabolism - Onychostoma macrolepis
KEGG pathway omc00232
Class: Metabolism > Biosynthesis of other secondary metabolites

[Related pathways]
Purine metabolism; Glyoxylate and dicarboxylate metabolism
